A KEGG organism pathway
Organism: Psychrobacter raelei (Prokaryotes > Bacteria > other Gammaproteobacteria > Psychrobacter)
Projected from a reference pathway through KEGG orthologs, so not all of it need apply to this organism.
Only part of this genome's gene assignments is listed here.

Genes:
- pnp (MN210_01075): polyribonucleotide nucleotidyltransferase [K00962; EC 2.7.7.8]
- ruvC (MN210_09330): crossover junction endodeoxyribonuclease RuvC [K01159; EC 3.1.21.10]
- polA (MN210_14180): DNA polymerase I [K02335; EC 2.7.7.7]
- dnaE (MN210_08600): DNA polymerase III subunit alpha [K02337; EC 2.7.7.7]
- dnaN (MN210_17420): DNA polymerase III subunit beta [K02338; EC 2.7.7.7]
- dnaX (MN210_09480): DNA polymerase III subunit gamma/tau [K02343; EC 2.7.7.7]
- ssb (MN210_13770): single-strand DNA-binding protein [K03111]
- MN210_18260: AAA family ATPase [K03546]
- ruvB (MN210_09470): holliday junction DNA helicase RuvB [K03551; EC 5.6.2.4]
- recA (MN210_13680): recombination protein RecA [K03553]
- recD (MN210_18390): exodeoxyribonuclease V alpha subunit [K03581; EC 3.1.11.5]
- MN210_17730: DNA repair protein RecO C-terminal domain-containing protein [K03584]
- recF (MN210_00020): DNA replication and repair protein RecF [K03629]
- recJ (MN210_05445): single-stranded-DNA-specific exonuclease [K07462; EC 3.1.-.-]
- pif1 (MN210_10330): ATP-dependent DNA helicase PIF1 [K15255; EC 5.6.2.3]

This pathway is Homologous recombination - Psychrobacter raelei.
KEGG pathway prae03440
Class: Genetic Information Processing > Replication and repair
